Fatty acid biosynthesis - Desulfosarcina alkanivorans
KEGG pathway dalk00061
Organism: Desulfosarcina alkanivorans (Prokaryotes > Bacteria > Thermodesulfobacteriota > Desulfosarcina)
The steps and any description are KEGG's general ones. This genome's genes are matched to them by orthology.
Only part of this genome's gene assignments is listed here.
Class: Metabolism > Lipid metabolism

Fatty acid biosynthesis, elongation (module M00083, complete in this genome)
1. Acetyl-[acyl-carrier protein] + Malonyl-[acyl-carrier protein] => Acetoacetyl-[acp]. Acetyl-[acyl-carrier protein] + Malonyl-[acyl-carrier protein] <=> Acetoacetyl-[acp] + CO2 + Acyl-carrier protein (R04355, EC 2.3.1.179). Catalysed by 3-oxoacyl-[acyl-carrier-protein] synthase II: fabF-2 (DSCA_30410).
2. Acetoacetyl-[acp] <=> (3R)-3-Hydroxybutanoyl-[acyl-carrier protein]. (3R)-3-Hydroxybutanoyl-[acyl-carrier protein] + NADP+ <=> Acetoacetyl-[acp] + NADPH + H+ (R04533, EC 1.1.1.100). Catalysed by 3-oxoacyl-[acyl-carrier protein] reductase: DSCA_04410, fabG_1 (DSCA_13370), yxbG (DSCA_20920), DSCA_30390, fabG_2 (DSCA_37230), DSCA_37810, DSCA_40580, DSCA_45910, fabG_3 (DSCA_54180), fabG_4 (DSCA_54260).
3. (3R)-3-Hydroxybutanoyl-[acyl-carrier protein] <=> But-2-enoyl-[acyl-carrier protein]. (3R)-3-Hydroxybutanoyl-[acyl-carrier protein] <=> But-2-enoyl-[acyl-carrier protein] + H2O (R04428, EC 4.2.1.59). Catalysed by 3-hydroxyacyl-[acyl-carrier-protein] dehydratase: fabZ (DSCA_04110).
4. But-2-enoyl-[acyl-carrier protein] <=> Butyryl-[acp]. Butyryl-[acp] + NAD+ <=> But-2-enoyl-[acyl-carrier protein] + NADH + H+ (R04429, EC 1.3.1.9). Catalysed by enoyl-[acyl-carrier protein] reductase II: DSCA_00210.
5. Butyryl-[acp] + Malonyl-[acyl-carrier protein] => 3-Oxohexanoyl-[acp]. Butyryl-[acp] + Malonyl-[acyl-carrier protein] <=> 3-Oxohexanoyl-[acp] + CO2 + Acyl-carrier protein (R04952, EC 2.3.1.179). Catalysed by 3-oxoacyl-[acyl-carrier-protein] synthase II: fabF-2.
6. 3-Oxohexanoyl-[acp] <=> (3R)-3-Hydroxyhexanoyl-[acyl-carrier protein]. (3R)-3-Hydroxyhexanoyl-[acyl-carrier protein] + NADP+ <=> 3-Oxohexanoyl-[acp] + NADPH + H+ (R04953, EC 1.1.1.100). Catalysed by 3-oxoacyl-[acyl-carrier protein] reductase: DSCA_04410, fabG_1, yxbG, DSCA_30390, fabG_2, DSCA_37810, DSCA_40580, DSCA_45910, fabG_3, fabG_4.
7. (3R)-3-Hydroxyhexanoyl-[acyl-carrier protein] <=> trans-Hex-2-enoyl-[acp]. (3R)-3-Hydroxyhexanoyl-[acyl-carrier protein] <=> trans-Hex-2-enoyl-[acp] + H2O (R04954, EC 4.2.1.59). Catalysed by 3-hydroxyacyl-[acyl-carrier-protein] dehydratase: fabZ.
8. trans-Hex-2-enoyl-[acp] <=> Hexanoyl-[acp]. Hexanoyl-[acp] + NAD+ <=> trans-Hex-2-enoyl-[acp] + NADH + H+ (R04955, EC 1.3.1.9). Catalysed by enoyl-[acyl-carrier protein] reductase II: DSCA_00210.
9. Hexanoyl-[acp] + Malonyl-[acyl-carrier protein] => 3-Oxooctanoyl-[acp]. Hexanoyl-[acp] + Malonyl-[acyl-carrier protein] <=> 3-Oxooctanoyl-[acp] + CO2 + Acyl-carrier protein (R04957, EC 2.3.1.179). Catalysed by 3-oxoacyl-[acyl-carrier-protein] synthase II: fabF-2.
10. 3-Oxooctanoyl-[acp] <=> (3R)-3-Hydroxyoctanoyl-[acyl-carrier protein]. (3R)-3-Hydroxyoctanoyl-[acyl-carrier protein] + NADP+ <=> 3-Oxooctanoyl-[acp] + NADPH + H+ (R04536, EC 1.1.1.100). Catalysed by 3-oxoacyl-[acyl-carrier protein] reductase: DSCA_04410, fabG_1, yxbG, DSCA_30390, fabG_2, DSCA_37810, DSCA_40580, DSCA_45910, fabG_3, fabG_4.
11. (3R)-3-Hydroxyoctanoyl-[acyl-carrier protein] <=> trans-Oct-2-enoyl-[acp]. (3R)-3-Hydroxyoctanoyl-[acyl-carrier protein] <=> trans-Oct-2-enoyl-[acp] + H2O (R04537, EC 4.2.1.59). Catalysed by 3-hydroxyacyl-[acyl-carrier-protein] dehydratase: fabZ.
12. trans-Oct-2-enoyl-[acp] <=> Octanoyl-[acp]. Octanoyl-[acp] + NAD+ <=> trans-Oct-2-enoyl-[acp] + NADH + H+ (R04958, EC 1.3.1.9). Catalysed by enoyl-[acyl-carrier protein] reductase II: DSCA_00210.
13. Octanoyl-[acp] + Malonyl-[acyl-carrier protein] => 3-Oxodecanoyl-[acp]. Octanoyl-[acp] + Malonyl-[acyl-carrier protein] <=> 3-Oxodecanoyl-[acp] + CO2 + Acyl-carrier protein (R04960, EC 2.3.1.179). Catalysed by 3-oxoacyl-[acyl-carrier-protein] synthase II: fabF-2.
14. 3-Oxodecanoyl-[acp] <=> (3R)-3-Hydroxydecanoyl-[acyl-carrier protein]. (3R)-3-Hydroxydecanoyl-[acyl-carrier protein] + NADP+ <=> 3-Oxodecanoyl-[acp] + NADPH (R04534, EC 1.1.1.100). Catalysed by 3-oxoacyl-[acyl-carrier protein] reductase: DSCA_04410, fabG_1, yxbG, DSCA_30390, fabG_2, DSCA_37810, DSCA_40580, DSCA_45910, fabG_3, fabG_4.
15. (3R)-3-Hydroxydecanoyl-[acyl-carrier protein] <=> trans-Dec-2-enoyl-[acp]. (3R)-3-Hydroxydecanoyl-[acyl-carrier protein] <=> trans-Dec-2-enoyl-[acp] + H2O (R04535, EC 4.2.1.59). Catalysed by 3-hydroxyacyl-[acyl-carrier-protein] dehydratase: fabZ.
16. trans-Dec-2-enoyl-[acp] <=> Decanoyl-[acp]. Decanoyl-[acp] + NAD+ <=> trans-Dec-2-enoyl-[acp] + NADH + H+ (R04961, EC 1.3.1.9). Catalysed by enoyl-[acyl-carrier protein] reductase II: DSCA_00210.
17. Decanoyl-[acp] + Malonyl-[acyl-carrier protein] => 3-Oxododecanoyl-[acp]. Decanoyl-[acp] + Malonyl-[acyl-carrier protein] <=> 3-Oxododecanoyl-[acp] + CO2 + Acyl-carrier protein (R04963, EC 2.3.1.179). Catalysed by 3-oxoacyl-[acyl-carrier-protein] synthase II: fabF-2.
18. 3-Oxododecanoyl-[acp] <=> (3R)-3-Hydroxydodecanoyl-[acyl-carrier protein]. (3R)-3-Hydroxydodecanoyl-[acyl-carrier protein] + NADP+ <=> 3-Oxododecanoyl-[acp] + NADPH + H+ (R04964, EC 1.1.1.100). Catalysed by 3-oxoacyl-[acyl-carrier protein] reductase: DSCA_04410, fabG_1, yxbG, DSCA_30390, fabG_2, DSCA_37810, DSCA_40580, DSCA_45910, fabG_3, fabG_4.
19. (3R)-3-Hydroxydodecanoyl-[acyl-carrier protein] <=> trans-Dodec-2-enoyl-[acp]. (3R)-3-Hydroxydodecanoyl-[acyl-carrier protein] <=> trans-Dodec-2-enoyl-[acp] + H2O (R04965, EC 4.2.1.59). Catalysed by 3-hydroxyacyl-[acyl-carrier-protein] dehydratase: fabZ.
20. trans-Dodec-2-enoyl-[acp] <=> Dodecanoyl-[acyl-carrier protein]. Dodecanoyl-[acyl-carrier protein] + NAD+ <=> trans-Dodec-2-enoyl-[acp] + NADH + H+ (R04724, EC 1.3.1.9). Catalysed by enoyl-[acyl-carrier protein] reductase II: DSCA_00210.
21. Dodecanoyl-[acyl-carrier protein] + Malonyl-[acyl-carrier protein] => 3-Oxotetradecanoyl-[acp]. Dodecanoyl-[acyl-carrier protein] + Malonyl-[acyl-carrier protein] <=> 3-Oxotetradecanoyl-[acp] + CO2 + Acyl-carrier protein (R04726, EC 2.3.1.179). Catalysed by 3-oxoacyl-[acyl-carrier-protein] synthase II: fabF-2.
22. 3-Oxotetradecanoyl-[acp] <=> (3R)-3-Hydroxytetradecanoyl-[acyl-carrier protein]. (3R)-3-Hydroxytetradecanoyl-[acyl-carrier protein] + NADP+ <=> 3-Oxotetradecanoyl-[acp] + NADPH + H+ (R04566, EC 1.1.1.100). Catalysed by 3-oxoacyl-[acyl-carrier protein] reductase: DSCA_04410, fabG_1, yxbG, DSCA_30390, fabG_2, DSCA_37810, DSCA_40580, DSCA_45910, fabG_3, fabG_4.
23. (3R)-3-Hydroxytetradecanoyl-[acyl-carrier protein] <=> trans-Tetradec-2-enoyl-[acp]. (3R)-3-Hydroxytetradecanoyl-[acyl-carrier protein] <=> trans-Tetradec-2-enoyl-[acp] + H2O (R04568, EC 4.2.1.59). Catalysed by 3-hydroxyacyl-[acyl-carrier-protein] dehydratase: fabZ.
24. trans-Tetradec-2-enoyl-[acp] <=> Tetradecanoyl-[acp]. Tetradecanoyl-[acp] + NAD+ <=> trans-Tetradec-2-enoyl-[acp] + NADH + H+ (R04966, EC 1.3.1.9). Catalysed by enoyl-[acyl-carrier protein] reductase II: DSCA_00210.
25. Tetradecanoyl-[acp] + Malonyl-[acyl-carrier protein] => 3-Oxohexadecanoyl-[acp]. Tetradecanoyl-[acp] + Malonyl-[acyl-carrier protein] <=> 3-Oxohexadecanoyl-[acp] + CO2 + Acyl-carrier protein (R04968, EC 2.3.1.179). Catalysed by 3-oxoacyl-[acyl-carrier-protein] synthase II: fabF-2.
26. 3-Oxohexadecanoyl-[acp] <=> (3R)-3-Hydroxypalmitoyl-[acyl-carrier protein]. (3R)-3-Hydroxypalmitoyl-[acyl-carrier protein] + NADP+ <=> 3-Oxohexadecanoyl-[acp] + NADPH + H+ (R04543, EC 1.1.1.100). Catalysed by 3-oxoacyl-[acyl-carrier protein] reductase: DSCA_04410, fabG_1, yxbG, DSCA_30390, fabG_2, DSCA_37810, DSCA_40580, DSCA_45910, fabG_3, fabG_4.
27. (3R)-3-Hydroxypalmitoyl-[acyl-carrier protein] <=> trans-Hexadec-2-enoyl-[acp]. (3R)-3-Hydroxypalmitoyl-[acyl-carrier protein] <=> trans-Hexadec-2-enoyl-[acp] + H2O (R04544, EC 4.2.1.59). Catalysed by 3-hydroxyacyl-[acyl-carrier-protein] dehydratase: fabZ.
28. trans-Hexadec-2-enoyl-[acp] <=> Hexadecanoyl-[acp]. Hexadecanoyl-[acp] + NAD+ <=> trans-Hexadec-2-enoyl-[acp] + NADH + H+ (R04969, EC 1.3.1.9). Catalysed by enoyl-[acyl-carrier protein] reductase II: DSCA_00210.

Fatty acid biosynthesis, initiation (module M00082, partly present)
1. Acetyl-CoA <=> Malonyl-CoA. ATP + Acetyl-CoA + HCO3- <=> ADP + Orthophosphate + Malonyl-CoA (R00742, EC 6.4.1.2). Catalysed by acetyl-CoA carboxylase, biotin carboxylase subunit: DSCA_36960, DSCA_37110.
2. Malonyl-CoA => Malonyl-[acyl-carrier protein]. Malonyl-CoA + Acyl-carrier protein <=> CoA + Malonyl-[acyl-carrier protein] (R01626, EC 2.3.1.39). Catalysed by [acyl-carrier-protein] S-malonyltransferase: fabD (DSCA_39170).
3. From the substrate of step 1: Acetyl-CoA => Acetyl-[acyl-carrier protein]. Reaction R01624.
4. Acetyl-[acyl-carrier protein] + Malonyl-[acyl-carrier protein] => Acetoacetyl-[acp]. Reaction R04355 (fabF-2), as in step 1 of module M00083.
  Alternative to steps 3-4: Acetyl-CoA + Malonyl-[acyl-carrier protein] => Acetoacetyl-[acp]. Acetyl-CoA + Malonyl-[acyl-carrier protein] <=> Acetoacetyl-[acp] + CoA + CO2 (R10707, EC 2.3.1.180). Catalysed by 3-oxoacyl-[acyl-carrier-protein] synthase III: fabH (DSCA_00200), fabH2_1 (DSCA_08990), fabH1 (DSCA_22610), fabH2_2 (DSCA_27630).

Further reactions
  Hexadecanoic acid => Palmitoyl-CoA. ATP + Hexadecanoic acid + CoA <=> AMP + Palmitoyl-CoA + Diphosphate (R01280, EC 6.2.1.3). Catalysed by long-chain-fatty-acid---CoA ligase: DSCA_12380, lcfB (DSCA_13500), DSCA_16230, DSCA_24910, DSCA_25690, DSCA_31350, DSCA_36460, DSCA_36760, DSCA_36880, DSCA_36900, DSCA_37070, DSCA_44910, DSCA_45740, DSCA_47950, DSCA_51930.
  Acyl-[acyl-carrier protein] + Malonyl-[acyl-carrier protein] => 3-Oxoacyl-[acyl-carrier protein]. Acyl-[acyl-carrier protein] + Malonyl-[acyl-carrier protein] <=> 3-Oxoacyl-[acyl-carrier protein] + CO2 + Acyl-carrier protein (R02768, EC 2.3.1.179). Catalysed by 3-oxoacyl-[acyl-carrier-protein] synthase II: fabF-2.
  3-Oxoacyl-[acyl-carrier protein] <=> (3R)-3-Hydroxyacyl-[acyl-carrier protein]. (3R)-3-Hydroxyacyl-[acyl-carrier protein] + NADP+ <=> 3-Oxoacyl-[acyl-carrier protein] + NADPH + H+ (R02767, EC 1.1.1.100). Catalysed by 3-oxoacyl-[acyl-carrier protein] reductase: DSCA_04410, fabG_1, yxbG, DSCA_30390, fabG_2, DSCA_37810, DSCA_40580, DSCA_45910, fabG_3, fabG_4.
  (3R)-3-Hydroxyacyl-[acyl-carrier protein] <=> trans-2,3-Dehydroacyl-[acyl-carrier protein]. (3R)-3-Hydroxyacyl-[acyl-carrier protein] <=> trans-2,3-Dehydroacyl-[acyl-carrier protein] + H2O (R10208, EC 4.2.1.59). Catalysed by 3-hydroxyacyl-[acyl-carrier-protein] dehydratase: fabZ.
  trans-2,3-Dehydroacyl-[acyl-carrier protein] <=> Acyl-[acyl-carrier protein]. Acyl-[acyl-carrier protein] + NAD+ <=> trans-2,3-Dehydroacyl-[acyl-carrier protein] + NADH + H+ (R01403, EC 1.3.1.9). Catalysed by enoyl-[acyl-carrier protein] reductase II: DSCA_00210.
  Hexadecanoyl-[acp] + Malonyl-[acyl-carrier protein] => 3-Oxostearoyl-[acp]. Hexadecanoyl-[acp] + Malonyl-[acyl-carrier protein] <=> 3-Oxostearoyl-[acp] + Acyl-carrier protein + CO2 (R07762, EC 2.3.1.179). Catalysed by 3-oxoacyl-[acyl-carrier-protein] synthase II: fabF-2.
  3-Oxostearoyl-[acp] <=> (3R)-3-Hydroxyoctadecanoyl-[acyl-carrier protein]. 3-Oxostearoyl-[acp] + NADPH + H+ <=> (3R)-3-Hydroxyoctadecanoyl-[acyl-carrier protein] + NADP+ (R07763, EC 1.1.1.100). Catalysed by 3-oxoacyl-[acyl-carrier protein] reductase: DSCA_04410, fabG_1, yxbG, DSCA_30390, fabG_2, DSCA_37810, DSCA_40580, DSCA_45910, fabG_3, fabG_4.
  (3R)-3-Hydroxyoctadecanoyl-[acyl-carrier protein] <=> (2E)-Octadecenoyl-[acp]. (3R)-3-Hydroxyoctadecanoyl-[acyl-carrier protein] <=> (2E)-Octadecenoyl-[acp] + H2O (R07764, EC 2.3.1.-, 4.2.1.-). Catalysed by 3-hydroxyacyl-[acyl-carrier-protein] dehydratase: fabZ.
  (2E)-Octadecenoyl-[acp] <=> Octadecanoyl-[acyl-carrier protein]. (2E)-Octadecenoyl-[acp] + NADH + H+ <=> Octadecanoyl-[acyl-carrier protein] + NAD+ (R07765, EC 1.3.1.9). Catalysed by enoyl-[acyl-carrier protein] reductase II: DSCA_00210.
  Long-chain fatty acid => Long-chain acyl-CoA. ATP + Long-chain fatty acid + CoA <=> AMP + Diphosphate + Long-chain acyl-CoA (R00390, EC 6.2.1.3). Catalysed by long-chain-fatty-acid---CoA ligase: DSCA_12380, lcfB, DSCA_16230, DSCA_24910, DSCA_25690, DSCA_31350, DSCA_36460, DSCA_36760, DSCA_36880, DSCA_36900, DSCA_37070, DSCA_44910, DSCA_45740, DSCA_47950, DSCA_51930.

Modules complete in this genome
  beta-Oxidation, acyl-CoA synthesis (M00086)
  Fatty acid biosynthesis, elongation (M00083)
